L-lysine degradation via saccharopine pathway in Candidatus Tachikawaea gelatinosa

Class: Amino-acid degradation. Proteins placed by automatic annotation (unreviewed entries).

Sub-pathway: glutaryl-CoA from L-lysine
Step 6 of 6: dihydrolipoyllysine-residue succinyltransferase (EC 2.3.1.61). Genes: sucB (TGUWTKB_3530, A0A090AQG8)
  N(6)-[(R)-dihydrolipoyl]-L-lysyl-[protein] + succinyl-CoA = N(6)-[(R)-S(8)-succinyldihydrolipoyl]-L-lysyl-[protein] + CoA [RHEA:15213]
